Organism: Aphanomyces stellatus. Proteins placed by automatic annotation (unreviewed entries).

Member: diphosphomevalonate decarboxylase (EC 4.1.1.33). Genes: Aste57867_16029 (ASTE57867_16029, A0A485L4T9)
  (R)-5-diphosphomevalonate + ATP = isopentenyl diphosphate + ADP + CO2 + phosphate [RHEA:23732]

Pathway: cholesterol biosynthesis (steroid biosynthesis) in Aphanomyces stellatus.
